Nicotinate and nicotinamide metabolism in Aeromonas dhakensis
Subsystem of 196024.108 (emmamglass/ProbioticsAndWomensHealth), a genome-scale metabolic model of Aeromonas dhakensis. It holds 17 reactions and 34 genes.
The model file names no subsystems; reactions are grouped by the subsystem or pathway that their identifiers have in BiGG, VMH, KEGG or MetaCyc, so a group may be only a fragment of its pathway.
Gene identifiers with a prefix, such as ahy:AHML_16110, appear to be sequence matches in KEGG and can belong to other species.

1. Rxnbwi-19.X, EC 2.7.1.23
   ATP + NAD ⇌ NADP + ADP + H+  (cytosol)
   Genes: ahy:AHML_16110 or hma:rrnAC0821

2. L-Aspartate Oxidase, EC 1.4.3.16
   O2 + L-Aspartate → Iminoaspartate + H2O2  (cytosol)
   Genes: ahd:AI20_15275

3. Quinolinate Synthase, EC 2.5.1.72
   Glycerone-phosphate + Iminoaspartate → Quinolinate + 2 H2O + Phosphate + H+  (cytosol)
   Genes: saga:M5M_19155 or ahd:AI20_01265

4. NAD diphosphatase, EC 3.6.1.22, 3.6.1.9
   H2O + NAD → AMP + 2 H+ + Nicotinamide ribonucleotide  (cytosol)
   Genes: adh:CK627_08030 or mpa:MAP_3299c or ahd:AI20_15365 or adh:CK627_07695

5. Nicotinamide ribonucleotide phosphohydrolase, EC 3.1.3.5
   Nicotinamide ribonucleotide + H2O ⇌ N-Ribosylnicotinamide + Phosphate  (cytosol)
   Genes: adh:CK627_16470 or ahd:AI20_08915 or adh:CK627_08065 or ahd:AI20_14225 or mdv:C5Q96_06450 or ahd:AI20_16455 or ndk:I601_2901 or ahd:AI20_03600 or bih:BIP78_1623

6. N-Ribosylnicotinamide:orthophosphate ribosyltransferase, EC 2.4.2.1
   Phosphate + N-Ribosylnicotinamide ⇌ Nicotinamide + H+ + Ribose 1-phosphate  (cytosol)
   Genes: apv:Apar_0977 or ahd:AI20_00930 or ahh:RY45_15535

7. Nicotinamidase, EC 3.5.1.19, 3.5.1.4
   H2O + Nicotinamide ⇌ NH3 + Niacin  (cytosol)
   Genes: adh:CK627_03320

8. Nicotinate D-ribonucleoside:orthophosphate ribosyltransferase, EC 2.4.2.1
   Nicotinate D-ribonucleoside + Phosphate ⇌ Niacin + H+ + Ribose 1-phosphate  (cytosol)
   Genes: apv:Apar_0977 or ahd:AI20_00930 or ahh:RY45_15535

9. Nicotinate Phosphoribosyltransferase, EC 2.4.2.11
   PPi + Nicotinate ribonucleotide ⇌ PRPP + Niacin  (cytosol)
   Genes: aaxa:NCTC10138_01451 or ahd:AI20_19985

10. N-ribosylnicotinamide ribohydrolase, EC 3.2.2.-, 3.2.2.1
   H2O + N-Ribosylnicotinamide → beta-D-Ribofuranose + H+ + Nicotinamide  (cytosol)
   Genes: maru:FIU81_09755 or acav:VI35_14165

11. Atp:Nicotinamide-Nucleotide Adenylyltransferase, Nucleus, EC 2.7.7.1, 2.7.7.18
   ATP + Nicotinamide ribonucleotide ⇌ NAD + PPi  (cytosol)
   Genes: ahy:AHML_17400 or gdj:Gdia_1083

12. Nicotinamide-D-ribonucleotide amidohydrolase, EC 3.5.1.42
   H2O + Nicotinamide ribonucleotide ⇌ NH3 + Nicotinate ribonucleotide  (cytosol)
   Genes: ahr:V428_02655 or ahd:AI20_00765

13. Nicotinate D-ribonucleotide phosphohydrolase, EC 3.1.3.5
   Nicotinate ribonucleotide + H2O → Nicotinate D-ribonucleoside + Phosphate  (cytosol)
   Genes: adh:CK627_16470 or ahd:AI20_08915 or adh:CK627_08065 or ahd:AI20_14225 or mdv:C5Q96_06450 or ahd:AI20_16455 or ndk:I601_2901 or ahd:AI20_03600 or bih:BIP78_1623

14. Deamino-NAD+ nucleotidohydrolase, EC 3.6.1.22, 3.6.1.9
   H2O + Deamido-NAD ⇌ AMP + 2 H+ + Nicotinate ribonucleotide  (cytosol)
   Genes: adh:CK627_08030 or mpa:MAP_3299c or ahd:AI20_15365 or adh:CK627_07695

15. Atp:Nicotinamide-Nucleotide Adenylyltransferase, Nucleus, EC 2.7.7.1, 2.7.7.18
   ATP + Nicotinate ribonucleotide → PPi + Deamido-NAD  (cytosol)
   Genes: ahy:AHML_17400 or gdj:Gdia_1083

16. Nad(+) Synthase (Glutamine-Hydrolysing), EC 6.3.5.1
   Deamido-NAD + H2O + ATP + L-Glutamine → NAD + PPi + AMP + L-Glutamate + 2 H+  (cytosol)
   Genes: lhk:LHK_01269 or ahd:AI20_15845

17. Nad(P)(+) Transhydrogenase (B-Specific), EC 1.6.1.1, 1.6.1.2, 1.6.1.3
   NAD + NADPH ⇌ NADH + NADP  (cytosol)
   Genes: adh:CK627_02640 or adh:CK627_02645